# Biosynthesis of various plant secondary metabolites - Alkalibacterium sp. f15
KEGG pathway alkf00999
Organism: Alkalibacterium sp. f15 (Prokaryotes > Bacteria > Bacilli > Alkalibacterium)
The steps and any description are KEGG's general ones. This genome's genes are matched to them by orthology.
Only part of this genome's gene assignments is listed here.
Class: Metabolism > Biosynthesis of other secondary metabolites

[Reactions]
- L-Methionine => S-Adenosyl-L-methionine. Orthophosphate + Diphosphate + S-Adenosyl-L-methionine <=> ATP + L-Methionine + H2O (R00177, EC 2.5.1.6). Catalysed by S-adenosylmethionine synthetase: metK (ACO1PF_02250).
- cis-beta-D-Glucosyl-2-hydroxycinnamate => cis-2-Hydroxycinnamate. cis-beta-D-Glucosyl-2-hydroxycinnamate + H2O <=> cis-2-Hydroxycinnamate + D-Glucose (R04998, EC 3.2.1.21). Catalysed by beta-glucosidase: bglX (ACO1PF_09750).
